MapMan bin: RNA processing > organelle machinery > RNA homeostasis > mitochondrial mRNA stabilisation > transcript stability factor (MTSF2)
Species: Lotus japonicus
Database: MapMan bin assignment (MapMan store resource 543)
Identifier: 16.6.3.2.2
Parent bin: RNA processing > organelle machinery > RNA homeostasis > mitochondrial mRNA stabilisation

Genes assigned to this bin (1):
- lotjagi3g1v0010500
